Path2Models BMID000000141282: Vitamin B6 metabolism
Organism: Neosartorya fischeri (strain ATCC 1020 / DSM 3700 / FGSC A1164 / NRRL 181)
14 reactions and 7 genes.
The model assigns no subsystems; reactions are grouped by the KEGG pathway of their KEGG reaction, so a group may be only a fragment of its pathway. Arrows are two-way because the pipeline did not curate directions.

- H2O + pyridoxamine 5'-phosphate(1-) + dioxygen <=> NH4(+) + pyridoxal 5'-phosphate + hydrogen peroxide in the intracellular. Pyridoxamine-5'-phosphate:oxygen oxidoreductase (deaminating) (EC 1.4.3.5), encoded by NFIA_076560. KEGG R00277.
- H2O + dioxygen + pyridoxaminium(1+) <=> NH4(+) + hydrogen peroxide + pyridoxal in the intracellular. Pyridoxamine:oxygen oxidoreductase (deaminating) (EC 1.4.3.5), encoded by NFIA_076560. KEGG R01710.
- H(+) + pyridoxal 5'-phosphate + ADP <=> ATP + pyridoxal in the intracellular. ATP:pyridoxal 5'-phosphotransferase (EC 2.7.1.35), encoded by NFIA_021730. KEGG R00174.
- H(+) + pyridoxal + NADPH <=> pyridoxine + NADP(+) in the intracellular. Pyridoxine:NADP+ 4-oxidoreductase (EC 1.1.1.65), encoded by NFIA_015400 or NFIA_076560. KEGG R01708.
- H(+) + pyridoxine 5'-phosphate(2-) + ADP <=> ATP + pyridoxine in the intracellular. ATP:pyridoxine 5'-phosphotransferase (EC 2.7.1.-, 2.7.1.35), encoded by NFIA_021730. KEGG R01909.
- dioxygen + pyridoxine <=> hydrogen peroxide + pyridoxal in the intracellular. Pyridoxine:oxygen oxidoreductase (deaminating) (EC 1.1.3.12, 1.4.3.5), encoded by NFIA_076560 or NFIA_015400. KEGG R01711.
- pyridoxal + phosphate <=> pyridoxal 5'-phosphate + H2O in the intracellular. pyridoxal-5'-phosphate phosphohydrolase (EC 3.1.3.74), encoded by NFIA_021730. KEGG R00173.
- H(+) + pyridoxal 5'-phosphate + 3 H2O + L-glutamate + phosphate <=> D-ribulose 5-phosphate(2-) + L-glutamine zwitterion + D-glyceraldehyde 3-phosphate in the intracellular. Pyridoxal 5-phosphate synthase (EC 4.3.3.6), encoded by NFIA_084200 or NFIA_079210. KEGG R07456.
- dioxygen + pyridoxine 5'-phosphate(2-) <=> pyridoxal 5'-phosphate + hydrogen peroxide in the intracellular. Pyridoxine 5-phosphate:oxygen oxidoreductase (EC 1.4.3.5), encoded by NFIA_076560. KEGG R00278.
- H2O + pyridoxine 5'-phosphate(2-) <=> pyridoxine + phosphate in the intracellular. pyridoxine-5'-phosphate phosphohydrolase (EC 3.1.3.74), encoded by NFIA_021730. KEGG R01911.
- H(+) + pyridoxamine 5'-phosphate(1-) + ADP <=> ATP + pyridoxaminium(1+) in the intracellular. ATP:pyridoxal 5'-phosphotransferase (EC 2.7.1.35), encoded by NFIA_021730. KEGG R02493.
- H2O + pyridoxamine 5'-phosphate(1-) <=> pyridoxaminium(1+) + phosphate in the intracellular. pyridoxamine-5'-phosphate phosphohydrolase (EC 3.1.3.74), encoded by NFIA_021730. KEGG R02494.
- H2O + 4-(phosphonooxy)-L-threonine <=> 4-hydroxy-L-threonine + phosphate in the intracellular. O-Phospho-4-hydroxy-L-threonine phospho-lyase (adding water) (EC 4.2.3.1), encoded by NFIA_068150. KEGG R05086.
- 2-oxoglutarate + 4-(phosphonooxy)-L-threonine <=> (R)-3-hydroxy-2-oxo-4-(phosphonatoooxy)butanoate + L-glutamate in the intracellular. O-Phospho-4-hydroxy-L-threonine:2-oxoglutarate aminotransferase (EC 2.6.1.52), encoded by NFIA_051530. KEGG R05085.

Genes: NFIA_084200, NFIA_079210, NFIA_076560, NFIA_021730, NFIA_068150, NFIA_051530, NFIA_015400